Organism: Rattus norvegicus (translated from human by orthology)
Modification: phosphorylation
Evidence: text mining, prediction, high-throughput screens or automatic expansion of pathway diagrams; not curated as such by hand; the effect may be indirect

Proteins and sites reported downstream:
Stat3: Tyr705 [REACH, Sparser; PMID 25892518, 28968979, 29540666]; Ser727 [REACH, Sparser; PMID 25892518]

Upstream protein: Hdac3